One subsystem of EMBL GEMs Fervidicella metallireducens AeB, a genome-scale metabolic model of Fervidicella metallireducens AeB: 5 reactions and 4 genes.
The model file names no subsystems; reactions are grouped by the subsystem or pathway that their identifiers have in BiGG, VMH, KEGG or MetaCyc, so a group may be only a fragment of its pathway.

1. Malic enzyme (NAD), EC 1.1.1.39
   L-Malate + NAD+ -> CO2 + NADH + Pyruvate  (cytosol)
   Genes: WP_035381485.1

2. Malic enzyme (NADP), EC 1.1.1.40
   L-Malate + NADP+ -> CO2 + NADPH + Pyruvate  (cytosol)
   Genes: WP_035381485.1

3. Inorganic diphosphatase, EC 3.6.1.1
   H2O + Diphosphate -> H+ + 2 Phosphate  (cytosol)
   Genes: WP_035379815.1 or WP_035379837.1

4. Inorganic triphosphatase, EC 3.6.1.25
   H2O + Inorganic triphosphate -> H+ + Phosphate + Diphosphate  (cytosol)
   Genes: WP_035379837.1

5. Phosphoenolpyruvate carboxykinase, EC 4.1.1.49
   ATP + Oxaloacetate -> ADP + CO2 + Phosphoenolpyruvate  (cytosol)
   Genes: WP_035378248.1

Genes: WP_035381485.1, WP_035379815.1, WP_035379837.1, WP_035378248.1

Subsystem: Anaplerotic Reactions